Protein modification > phosphorylation > CMGC protein kinase superfamily > CK-II protein kinase heterodimer > catalytic subunit alpha
Oryza sativa ssp. indica, MapMan bin assignment (PLAZA 5.0)

Identifier: 18.4.3.9.1
Parent bin: Protein modification > phosphorylation > CMGC protein kinase superfamily > CK-II protein kinase heterodimer

Genes assigned to this bin (4):
OsR498G0307094500.01, OsR498G0305432000.01, OsR498G0307088600.01, OsR498G0713403200.01
